CMP-3-deoxy-D-manno-octulosonate biosynthesis in Marinobacterium aestuarii

Class: Nucleotide-sugar biosynthesis. Proteins placed by automatic annotation (unreviewed entries).

Sub-pathway: CMP-3-deoxy-D-manno-octulosonate from 3-deoxy-D-manno-octulosonate and CTP
Step 1 of 1: 3-deoxy-manno-octulosonate cytidylyltransferase (EC 2.7.7.38). Genes: kdsB (A8C75_08130, A0A1A9EXS0)
  3-deoxy-alpha-D-manno-oct-2-ulosonate + CTP = CMP-3-deoxy-beta-D-manno-octulosonate + diphosphate [RHEA:23448]
